Styrene degradation - Rhizobium jaguaris
KEGG pathway rjg00643
Organism: Rhizobium jaguaris (Prokaryotes > Bacteria > Alphaproteobacteria > Rhizobium)
Derived from the reference map by orthology, which does not show that the pathway is active here.
Class: Metabolism > Xenobiotics biodegradation and metabolism

[Reactions]
  Homogentisate => 4-Maleylacetoacetate. Homogentisate + Oxygen <=> 4-Maleylacetoacetate (R02519, EC 1.13.11.5). Catalysed by homogentisate 1,2-dioxygenase: CCGE525_24065.
  4-Maleylacetoacetate <=> 4-Fumarylacetoacetate (R03181, EC 5.2.1.2). Catalysed by maleylacetoacetate isomerase: maiA (CCGE525_24075).
  4-Fumarylacetoacetate => Fumarate + Acetoacetate. Acetoacetate + Fumarate <=> 4-Fumarylacetoacetate + H2O (R01364, EC 3.7.1.2). Catalysed by fumarylacetoacetate (FAA) hydrolase: CCGE525_24070.
  Acrylic acid => Propenoyl-CoA. Acetyl-CoA + Acrylic acid <=> Acetate + Propenoyl-CoA (R05509, EC 2.8.3.12). Catalysed by glutaconate CoA-transferase, subunit A: CCGE525_29955; glutaconate CoA-transferase, subunit B: CCGE525_29960.
  Lactoyl-CoA => (S)-Lactate. Lactoyl-CoA + Acetate <=> (S)-Lactate + Acetyl-CoA (R05508, EC 2.8.3.1). Catalysed by propionate CoA-transferase: CCGE525_18650.
  Acrylonitrile => Acrylamide. Acrylamide <=> Acrylonitrile + H2O (R05379, EC 4.2.1.84). Catalysed by nitrile hydratase subunit alpha: nthA (CCGE525_12480), CCGE525_24980; nitrile hydratase subunit beta: nthB (CCGE525_12475).
  Acrylamide => Acrylic acid. Acrylic acid + Ammonia <=> Acrylamide + H2O (R05551, EC 3.5.1.4). Catalysed by amidase: CCGE525_20695, CCGE525_23035.
  3-Vinylcatechol => 2-Hydroxy-6-oxoocta-2,4,7-trienoate. 3-Vinylcatechol + Oxygen <=> 2-Hydroxy-6-oxoocta-2,4,7-trienoate (R05404, EC 1.13.11.2). Catalysed by catechol 2,3-dioxygenase: CCGE525_06525.
  Phenylacetonitrile => 2-Phenylacetamide. Phenylacetonitrile + H2O <=> 2-Phenylacetamide (R07854, EC 4.2.1.84). Catalysed by nitrile hydratase subunit alpha: nthA, CCGE525_24980; nitrile hydratase subunit beta: nthB.
  2-Phenylacetamide => Phenylacetic acid. 2-Phenylacetamide + H2O <=> Phenylacetic acid + Ammonia (R02540, EC 3.5.1.4). Catalysed by amidase: CCGE525_20695, CCGE525_23035.
